One subsystem of EMBL GEMs Bacillus akibai JCM 9157, a genome-scale metabolic model of Bacillus akibai JCM 9157: 20 reactions and 20 genes.
The model file names no subsystems; reactions are grouped by the subsystem or pathway that their identifiers have in BiGG, VMH, KEGG or MetaCyc, so a group may be only a fragment of its pathway.

reaction | equation | compartment | EC | gene rule | PMID
Aspartate carbamoyltransferase | L-Aspartate + Carbamoyl phosphate => N-Carbamoyl-L-aspartate + H+ + Phosphate | cytosol | 2.1.3.2 | WP_052012938.1 | -
Dihydroorotase | (S)-Dihydroorotate + H2O <=> N-Carbamoyl-L-aspartate + H+ | cytosol | 3.5.2.3 | WP_035662504.1 | -
CTP synthase (glutamine) | ATP + L-Glutamine + H2O + UTP => ADP + CTP + L-Glutamate + 2 H+ + Phosphate | cytosol | 6.3.4.2 | WP_035661947.1 | -
Dihydoorotic acid dehydrogenase  irreversible | (S)-Dihydroorotate + O2 => Hydrogen peroxide + Orotate | cytosol | 1.3.99.11 | WP_035662511.1 and WP_035662514.1 | -
Orotate phosphoribosyltransferase | Orotidine 5'-phosphate + Diphosphate <=> Orotate + 5-Phospho-alpha-D-ribose 1-diphosphate | cytosol | 2.4.2.10 | WP_035662519.1 | -
Glutamine phosphoribosyldiphosphate amidotransferase | L-Glutamine + H2O + 5-Phospho-alpha-D-ribose 1-diphosphate => L-Glutamate + Diphosphate + 5-Phospho-beta-D-ribosylamine | cytosol | 2.4.2.14 | WP_035666077.1 | -
Phosphoribosylglycinamide synthase | ATP + Glycine + 5-Phospho-beta-D-ribosylamine <=> ADP + N1-(5-Phospho-D-ribosyl)glycinamide + H+ + Phosphate | cytosol | 6.3.4.13 | - | -
Phosphoribosylglycinamide formyltransferase | 10-Formyltetrahydrofolate + N1-(5-Phospho-D-ribosyl)glycinamide <=> N2-Formyl-N1-(5-phospho-D-ribosyl)glycinamide + H+ + 5,6,7,8-Tetrahydrofolate | cytosol | 2.1.2.2 | WP_035666083.1 | -
Phosphoribosylformylglycinamidine synthase | ATP + N2-Formyl-N1-(5-phospho-D-ribosyl)glycinamide + L-Glutamine + H2O => ADP + 2-(Formamido)-N1-(5-phospho-D-ribosyl)acetamidine + L-Glutamate + H+ + Phosphate | cytosol | 6.3.5.3 | WP_035665604.1 | -
Phosphoribosylaminoimidazolecarboxamide formyltransferase | 10-Formyltetrahydrofolate + 5-Amino-1-(5-Phospho-D-ribosyl)imidazole-4-carboxamide <=> 5-Formamido-1-(5-phospho-D-ribosyl)imidazole-4-carboxamide + 5,6,7,8-Tetrahydrofolate | cytosol | 2.1.2.3 | WP_035666086.1 | -
GAR transformylase-T | ATP + Formate + N1-(5-Phospho-D-ribosyl)glycinamide => ADP + N2-Formyl-N1-(5-phospho-D-ribosyl)glycinamide + H+ + Phosphate | cytosol | 2.1.2.- | WP_035666884.1 | -
Orotidine-5'-phosphate decarboxylase | H+ + Orotidine 5'-phosphate => CO2 + UMP | cytosol | 4.1.1.23 | WP_035662517.1 | -
Phosphoribosylaminoimidazolesuccinocarboxamide synthase | 5-amino-1-(5-phospho-D-ribosyl)imidazole-4-carboxylate + L-Aspartate + ATP => (S)-2-[5-Amino-1-(5-phospho-D-ribosyl)imidazole-4-carboxamido]succinate + ADP + H+ + Phosphate | cytosol | 6.3.2.6 | WP_035668653.1 | -
Adenylosuccinate lyase | (S)-2-[5-Amino-1-(5-phospho-D-ribosyl)imidazole-4-carboxamido]succinate <=> 5-Amino-1-(5-Phospho-D-ribosyl)imidazole-4-carboxamide + Fumarate | cytosol | 4.3.2.2 | WP_035668650.1 | -
Adenylsuccinate lyase | N6-(1,2-Dicarboxyethyl)-AMP <=> AMP + Fumarate | cytosol | 4.3.2.2 | WP_035668650.1 | -
Adenylosuccinate synthase | L-Aspartate + GTP + IMP => N6-(1,2-Dicarboxyethyl)-AMP + GDP + 2 H+ + Phosphate | cytosol | 6.3.4.4 | WP_035663322.1 | -
Guanylate kinase  GMPdATP | DATP + GMP <=> DADP + GDP | cytosol | 2.7.4.8 | WP_035662532.1 | -
GMP reductase | GMP + 2 H+ + NADPH => IMP + NADP+ + Ammonium | cytosol | 1.7.1.7 | WP_035662713.1 | -
IMP dehydrogenase | H2O + IMP + NAD+ => H+ + NADH + Xanthosine 5'-phosphate | cytosol | 1.1.1.205 | WP_035663120.1 or WP_035667775.1 | -
GMP synthase | ATP + L-Glutamine + H2O + Xanthosine 5'-phosphate => AMP + L-Glutamate + GMP + 2 H+ + Diphosphate | cytosol | 6.3.5.2 | WP_035668445.1 | -

Genes: WP_035668650.1, WP_035663322.1, WP_035666086.1, WP_052012938.1, WP_035661947.1, WP_035662511.1, WP_035662514.1, WP_035662504.1, WP_035666083.1, WP_035666884.1, WP_035662532.1, WP_035666077.1, WP_035662713.1, WP_035668445.1, WP_035663120.1, WP_035667775.1, WP_035662517.1, WP_035662519.1, WP_035668653.1, WP_035665604.1

Subsystem: Purine and Pyrimidine Biosynthesis